FAD biosynthesis in Salibacterium qingdaonense

Class: Cofactor biosynthesis. Proteins placed by automatic annotation (unreviewed entries).

Sub-pathway: FAD from FMN
Step 1 of 1: FAD synthase (EC 2.7.7.2). Genes: SAMN04488054_101101 (A0A1I4HYY6)
  FMN + ATP + H(+) = FAD + diphosphate [RHEA:17237]
Step 1 of 1: FAD synthase (EC 2.7.7.2); riboflavin kinase (EC 2.7.1.26). Genes: SAMN04488054_104211 (A0A1I4KAM1)
  FMN + ATP + H(+) = FAD + diphosphate [RHEA:17237]
  riboflavin + ATP = FMN + ADP + H(+) [RHEA:14357]
